5-methoxycarbonylmethyl-2-thiouridine-tRNA biosynthesis in Hortaea werneckii EXF-2000

Class: tRNA modification. Proteins placed by automatic annotation (unreviewed entries).

Member: molybdopterin-synthase adenylyltransferase (EC 2.7.7.80); molybdopterin synthase sulfurtransferase (EC 2.8.1.11). Genes: uba4 (BTJ68_13094, A0A1Z5SR02)
  [molybdopterin-synthase sulfur-carrier protein]-C-terminal Gly-Gly + ATP + H(+) = [molybdopterin-synthase sulfur-carrier protein]-C-terminal Gly-Gly-AMP + diphosphate [RHEA:43616]
  [molybdopterin-synthase sulfur-carrier protein]-C-terminal Gly-Gly-AMP + S-sulfanyl-L-cysteinyl-[cysteine desulfurase] + AH2 = [molybdopterin-synthase sulfur-carrier protein]-C-terminal-Gly-aminoethanethioate + L-cysteinyl-[cysteine desulfurase] + A + AMP + 2 H(+) [RHEA:48612]
Member: tRNA carboxymethyluridine synthase (EC 2.3.1.311). Genes: BTJ68_13432 (A0A1Z5SUA1), BTJ68_04597 (A0A1Z5TG68)
  uridine(34) in tRNA + acetyl-CoA + S-adenosyl-L-methionine + H2O = 5-(carboxymethyl)uridine(34) in tRNA + 5'-deoxyadenosine + L-methionine + CoA + 2 H(+) [RHEA:61020]
Other members. Genes: URM1 (BTJ68_15327, A0A1Z5SLP3), BTJ68_12485 (A0A1Z5SSC0), BTJ68_11055 (A0A1Z5SV64), NCS6 (BTJ68_11181, A0A1Z5SY34), URM1 (BTJ68_09942, A0A1Z5T4Y6), BTJ68_09943 (A0A1Z5T4Y7), BTJ68_07229 (A0A1Z5T7N5), NCS2 (BTJ68_07944, A0A1Z5T8K3), BTJ68_06257 (A0A1Z5T8V1), NCS2 (BTJ68_06974, A0A1Z5TAN3), BTJ68_05266 (A0A1Z5TC44), NCS6 (BTJ68_06723, A0A1Z5TDY0), BTJ68_02347 (A0A1Z5TLP6), BTJ68_01772 (A0A1Z5TQZ9)
